# Riboflavin metabolism - Edaphobacter paludis
KEGG pathway epl00740
Organism: Edaphobacter paludis (Prokaryotes > Bacteria > Acidobacteriota > Edaphobacter)
Derived from the reference map by orthology, which does not show that the pathway is active here.
Only part of this genome's gene assignments is listed here.
Class: Metabolism > Metabolism of cofactors and vitamins

## Reactions
- GTP => 2,5-Diamino-6-(5-phospho-D-ribosylamino)pyrimidin-4(3H)-one. GTP + 4 H2O <=> Formate + 2,5-Diamino-6-(5-phospho-D-ribosylamino)pyrimidin-4(3H)-one + 2 Orthophosphate (R00425, EC 3.5.4.25). Catalysed by GTP cyclohydrolase II: ribA (P4G45_09865); 3,4-dihydroxy 2-butanone 4-phosphate synthase / GTP cyclohydrolase II: ribB (P4G45_07860).
- 2,5-Diamino-6-(5-phospho-D-ribosylamino)pyrimidin-4(3H)-one => 5-Amino-6-(5'-phosphoribosylamino)uracil. 2,5-Diamino-6-(5-phospho-D-ribosylamino)pyrimidin-4(3H)-one + H2O <=> 5-Amino-6-(5'-phosphoribosylamino)uracil + Ammonia (R03459, EC 3.5.4.26). Catalysed by diaminohydroxyphosphoribosylaminopyrimidine deaminase / 5-amino-6-(5-phosphoribosylamino)uracil reductase: ribD (P4G45_12545).
- 5-Amino-6-(5'-phosphoribosylamino)uracil => 5-Amino-6-(5'-phospho-D-ribitylamino)uracil. 5-Amino-6-(5'-phospho-D-ribitylamino)uracil + NADP+ <=> 5-Amino-6-(5'-phosphoribosylamino)uracil + NADPH + H+ (R03458, EC 1.1.1.193). Catalysed by diaminohydroxyphosphoribosylaminopyrimidine deaminase / 5-amino-6-(5-phosphoribosylamino)uracil reductase: ribD.
- D-Ribulose 5-phosphate => L-3,4-Dihydroxybutan-2-one 4-phosphate. D-Ribulose 5-phosphate <=> L-3,4-Dihydroxybutan-2-one 4-phosphate + Formate (R07281, EC 4.1.99.12). Catalysed by 3,4-dihydroxy 2-butanone 4-phosphate synthase / GTP cyclohydrolase II: ribB.
- 5-Amino-6-(1-D-ribitylamino)uracil + L-3,4-Dihydroxybutan-2-one 4-phosphate => 6,7-Dimethyl-8-(D-ribityl)lumazine. 5-Amino-6-(1-D-ribitylamino)uracil + L-3,4-Dihydroxybutan-2-one 4-phosphate <=> 6,7-Dimethyl-8-(D-ribityl)lumazine + 2 H2O + Orthophosphate (R04457, EC 2.5.1.78). Catalysed by 6,7-dimethyl-8-ribityllumazine synthase: ribH (P4G45_03560).
- Riboflavin => FMN. CTP + Riboflavin <=> CDP + FMN (R08574, EC 2.7.1.161). Catalysed by riboflavin kinase, archaea type: P4G45_13230.
